S-adenosyl-L-methionine biosynthesis in Aquimarina algiphila

Class: Amino-acid biosynthesis. Proteins placed by automatic annotation (unreviewed entries).

Sub-pathway: S-adenosyl-L-methionine from L-methionine
Step 1 of 1: methionine adenosyltransferase (EC 2.5.1.6). Genes: metK (FOF46_06315, A0A554VNG8)
  L-methionine + ATP + H2O = S-adenosyl-L-methionine + phosphate + diphosphate [RHEA:21080]
